Organism: Oryza alta
Source: MapMan bin assignment (PLAZA 5.0)

Movement (10):
GWHGAZTO019756, GWHGAZTO022058, GWHGAZTO000431, GWHGAZTO037863, GWHGAZTO020649, GWHGAZTO086678, GWHGAZTO071421, GWHGAZTO072284, GWHGAZTO030672, GWHGAZTO080328

Tobamovirus multiplication (18):
GWHGAZTO022636, GWHGAZTO061870, GWHGAZTO009577, GWHGAZTO017699, GWHGAZTO021834, GWHGAZTO094255, GWHGAZTO089393, GWHGAZTO075089, GWHGAZTO069358, GWHGAZTO020128, GWHGAZTO047599, GWHGAZTO020620, GWHGAZTO001018, GWHGAZTO072257, GWHGAZTO041671, GWHGAZTO071777, GWHGAZTO000199, GWHGAZTO025065

Infection (4):
GWHGAZTO021492, GWHGAZTO089657, GWHGAZTO073106, GWHGAZTO041951

MapMan bin: External stimuli response > virus
Identifier: 26.11
Parent bin: External stimuli response
Child terms with annotated genes: External stimuli response > virus > virus movement (10); External stimuli response > virus > tobamovirus multiplication (18); External stimuli response > virus > virus infection (4)
